Organism: Colwellia psychrerythraea. Proteins placed by automatic annotation (unreviewed entries).

Member: 3-deoxy-8-phosphooctulonate synthase (EC 2.5.1.55). Genes: kdsA (ND2E_2446, A0A099KRY8)
  D-arabinose 5-phosphate + phosphoenolpyruvate + H2O = 3-deoxy-alpha-D-manno-2-octulosonate-8-phosphate + phosphate [RHEA:14053]
Member: Kdo2-lipid IVA acyltransferase (EC 2.3.1.241). Genes: lpxL (ND2E_1316, A0A099KXU6)
  an alpha-Kdo-(2->4)-alpha-Kdo-(2->6)-lipid IVA + a fatty acyl-[ACP] = an alpha-Kdo-(2->4)-alpha-Kdo-(2->6)-(acyl)-lipid IVA + holo-[ACP] [RHEA:69396]

Pathway: lipopolysaccharide biosynthesis (bacterial outer membrane biogenesis) in Colwellia psychrerythraea.
